Protein lipoylation via exogenous pathway in Listeria kieliensis

Class: Protein modification. Proteins placed by automatic annotation (unreviewed entries).

Sub-pathway: protein N(6)-(lipoyl)lysine from lipoate
Step 1 of 2: lipoate--protein ligase (EC 6.3.1.20). Genes: UR08_01370 (A0A3D8TTA9)
  L-lysyl-[lipoyl-carrier protein] + (R)-lipoate + ATP = N(6)-[(R)-lipoyl]-L-lysyl-[lipoyl-carrier protein] + AMP + diphosphate + H(+) [RHEA:49288]
Step 2 of 2: lipoyl amidotransferase (EC 2.3.1.200). Genes: lipL (UR08_12205, A0A3D8TL33)
  N(6)-[(R)-lipoyl]-L-lysyl-[glycine-cleavage complex H protein] + L-lysyl-[lipoyl-carrier protein] = L-lysyl-[glycine-cleavage complex H protein] + N(6)-[(R)-lipoyl]-L-lysyl-[lipoyl-carrier protein] [RHEA:16413]
